MapMan bin: Secondary metabolism > phenolics > flavonoid biosynthesis > isoflavonoids
Species: Triticum turgidum
Database: MapMan bin assignment (PLAZA 5.0)
Identifier: 9.2.2.9
Parent bin: Secondary metabolism > phenolics > flavonoid biosynthesis
Child terms with annotated genes: Secondary metabolism > phenolics > flavonoid biosynthesis > isoflavonoids > isoflavone synthase (4)

Secondary metabolism > phenolics > flavonoid biosynthesis > isoflavonoids > isoflavone synthase (4):
TRITD7Bv1G165950, TRITD7Av1G217440, TRITD7Bv1G165930, TRITD7Av1G217460
